Cell wall organisation > cell wall proteins > hydroxyproline-rich glycoprotein activities > extensin activities > extensin glycosylation > extensin beta-1,3-arabinofuranosyltransferase (XEG113)
Calamus simplicifolius, MapMan bin assignment (PLAZA 5.0)

Identifier: 21.4.1.3.3.3
Parent bin: Cell wall organisation > cell wall proteins > hydroxyproline-rich glycoprotein activities > extensin activities > extensin glycosylation

Genes assigned to this bin (3):
- CALSI_Maker00010586
- CALSI_Maker00013060
- CALSI_Maker00017990
